# External stimuli response > toxic compounds > arsenic > glutathione-mediated detoxification

Organism: Trochodendron aralioides
Source: MapMan bin assignment (PLAZA 5.0)

External stimuli response > toxic compounds > arsenic > glutathione-mediated detoxification > phytochelatin synthase (PCS) (6):
TAR365G0343 TAR633G0594 TAR636G1356 TAR636G1936 TAR636G2373 TAR636G2937

External stimuli response > toxic compounds > arsenic > glutathione-mediated detoxification > class lambda glutathione S-transferase (3):
TAR633G2393 TAR636G3334 TAR369G0646

Identifier: 26.7.2.3
Parent bin: External stimuli response > toxic compounds > arsenic
Child terms with annotated genes: External stimuli response > toxic compounds > arsenic > glutathione-mediated detoxification > phytochelatin synthase (PCS) (6); External stimuli response > toxic compounds > arsenic > glutathione-mediated detoxification > class lambda glutathione S-transferase (3)
